Glycerophospholipid metabolism in Pontivivens marinum

Class: Membrane lipid metabolism. Proteins placed by automatic annotation (unreviewed entries).

Member: glycerol-3-phosphate dehydrogenase [NAD(P)(+)] (EC 1.1.1.94); glycerol-3-phosphate dehydrogenase (NAD(+)) (EC 1.1.1.8). Genes: gpsA (SAMN06273572_10480, A0A2C9CSZ5)
  sn-glycerol 3-phosphate + NAD(+) = dihydroxyacetone phosphate + NADH + H(+) [RHEA:11092]
  sn-glycerol 3-phosphate + NADP(+) = dihydroxyacetone phosphate + NADPH + H(+) [RHEA:11096]
